Siroheme biosynthesis in Saccharophagus degradans 2-40

Class: Porphyrin-containing compound metabolism. Proteins placed by automatic annotation (unreviewed entries).

Other members. Genes: Sde_2356 (Q21I63)
